Organism: Exiguobacterium chiriqhucha RW-2. Proteins placed by automatic annotation (unreviewed entries).

Sub-pathway: D-alanine from L-alanine
Step 1 of 1: alanine racemase (EC 5.1.1.1). Genes: M467_01810 (U1LFA6)
  L-alanine = D-alanine [RHEA:20249]

Pathway: D-alanine biosynthesis (amino-acid biosynthesis) in Exiguobacterium chiriqhucha RW-2.
